L-arginine degradation via AST pathway in Citrobacter telavivensis

Class: Amino-acid degradation. Proteins placed by automatic annotation (unreviewed entries).

Sub-pathway: L-glutamate and succinate from L-arginine
Step 1 of 5: arginine N-succinyltransferase (EC 2.3.1.109). Genes: astA (GBB84_23305, A0A6L5EH17)
  succinyl-CoA + L-arginine = N(2)-succinyl-L-arginine + CoA + H(+) [RHEA:15185]
Step 2 of 5: N-succinylarginine dihydrolase (EC 3.5.3.23). Genes: astB (GBB84_23315, A0A6L5EEA8)
  N(2)-succinyl-L-arginine + 2 H2O + 2 H(+) = N(2)-succinyl-L-ornithine + 2 NH4(+) + CO2 [RHEA:19533]
Step 3 of 5: succinylornithine transaminase (EC 2.6.1.81). Genes: astC (GBB84_23300, A0A6L5EEC6)
  N(2)-succinyl-L-ornithine + 2-oxoglutarate = N-succinyl-L-glutamate 5-semialdehyde + L-glutamate [RHEA:16953]
Step 4 of 5: succinylglutamate-semialdehyde dehydrogenase (EC 1.2.1.71). Genes: astD (GBB84_23310, A0A6L5EF45)
  N-succinyl-L-glutamate 5-semialdehyde + NAD(+) + H2O = N-succinyl-L-glutamate + NADH + 2 H(+) [RHEA:10812]
Step 5 of 5: succinylglutamate desuccinylase (EC 3.5.1.96). Genes: astE (GBB84_23320, A0A6L5EGL6)
  N-succinyl-L-glutamate + H2O = L-glutamate + succinate [RHEA:15169]
